# Solute transport > channels > fluoride anion export channel (FEX)

Organism: Selaginella moellendorffii
Source: MapMan bin assignment (PLAZA 5.0)

Genes assigned to this bin (1):
- SMO140G0112

Identifier: 24.3.16
Parent bin: Solute transport > channels
